KIF19: predicted functional interactions
Reactome functional interaction network. Organism: Homo sapiens.

- KIF19 has a predicted functional interaction (classifier score) with KIF18B (0.91).